DNA damage response > mismatch repair (MMR) > DNA repair complex assembly > MLH1-PMS1 heterodimer > component *(PMS1)
Solanum tuberosum, MapMan bin assignment (Mercator4 v7, UniTato)

Identifier: 13.8.2.1.2
Parent bin: DNA damage response > mismatch repair (MMR) > DNA repair complex assembly > MLH1-PMS1 heterodimer

Genes assigned to this bin (1):
- Soltu.DM.09G023350
